MapMan bin: Vesicle trafficking > post-Golgi trafficking > target membrane fusion > regulation
Species: Fragaria vesca
Database: MapMan bin assignment (PLAZA 5.0)
Identifier: 22.3.5.2
Parent bin: Vesicle trafficking > post-Golgi trafficking > target membrane fusion
Child terms with annotated genes: Vesicle trafficking > post-Golgi trafficking > target membrane fusion > regulation > regulatory protein (VPS45) (1); Vesicle trafficking > post-Golgi trafficking > target membrane fusion > regulation > tethering factor (TNO1) (1); Vesicle trafficking > post-Golgi trafficking > target membrane fusion > regulation > regulatory protein (TMS) (4); Vesicle trafficking > post-Golgi trafficking > target membrane fusion > regulation > regulatory ATPase (NSF/SEC18) (7); Vesicle trafficking > post-Golgi trafficking > target membrane fusion > regulation > regulatory protein (alpha-SNAP/SEC17) (4)

Vesicle trafficking > post-Golgi trafficking > target membrane fusion > regulation > regulatory protein (VPS45) (1):
- FvH4_2g14590

Vesicle trafficking > post-Golgi trafficking > target membrane fusion > regulation > tethering factor (TNO1) (1):
FvH4_4g24950

Vesicle trafficking > post-Golgi trafficking > target membrane fusion > regulation > regulatory protein (TMS) (4):
- FvH4_4g08370
- FvH4_1g10310
- FvH4_7g24600
- FvH4_6g11290

Vesicle trafficking > post-Golgi trafficking > target membrane fusion > regulation > regulatory ATPase (NSF/SEC18) (7):
FvH4_1g07580 FvH4_3g09180 FvH4_4g01320 FvH4_4g01371 FvH4_4g01380 FvH4_4g07250 FvH4_6g18030

Vesicle trafficking > post-Golgi trafficking > target membrane fusion > regulation > regulatory protein (alpha-SNAP/SEC17) (4):
FvH4_1g01080 FvH4_2g25420 FvH4_2g25430 FvH4_7g25480
